RNA processing > RNA modification > mRNA methylation > N6-methyladenosine demethylation
Daucus carota, MapMan bin assignment (PLAZA 5.0)

Identifier: 16.5.8.3
Parent bin: RNA processing > RNA modification > mRNA methylation
Child terms with annotated genes: RNA processing > RNA modification > mRNA methylation > N6-methyladenosine demethylation > demethylase (ALKBH9) (2); RNA processing > RNA modification > mRNA methylation > N6-methyladenosine demethylation > demethylase (ALKBH10) (4)

RNA processing > RNA modification > mRNA methylation > N6-methyladenosine demethylation > demethylase (ALKBH9) (2):
DCAR_021500, DCAR_029248

RNA processing > RNA modification > mRNA methylation > N6-methyladenosine demethylation > demethylase (ALKBH10) (4):
DCAR_018398, DCAR_002759, DCAR_005825, DCAR_004663
